Valine, leucine and isoleucine degradation in Bizionia echini DSM 23925
Subsystem of EMBL GEMs Bizionia echini DSM 23925, a genome-scale metabolic model of Bizionia echini DSM 23925. It holds 5 reactions and 3 genes.
The model file names no subsystems; reactions are grouped by the subsystem or pathway that their identifiers have in BiGG, VMH, KEGG or MetaCyc, so a group may be only a fragment of its pathway.

reaction | equation | compartment | EC | gene rule | PMID
ECOAH12: 3-hydroxyacyl-CoA dehydratase (3-hydroxyisobutyryl-CoA) (mitochondria) | H2O + 2-Methylprop-2-enoyl-CoA => (S)-3-Hydroxyisobutyryl-CoA | cytosol | 4.2.1.17 | - | -
ECOAH9ir: 2 Methylprop 2 enoyl CoA  2 Methylbut 2 enoyl CoA | H2O + Trans-2-Methylbut-2-enoyl-CoA <=> (S)-3-Hydroxy-2-methylbutyryl-CoA | cytosol | 4.2.1.17 | WP_092209406.1 | -
HACD9: 3 hydroxyacyl CoA dehydrogenase  2 Methylacetoacetyl CoA | NAD+ + (S)-3-Hydroxy-2-methylbutyryl-CoA <=> H+ + NADH + 2-Methyl-3-acetoacetyl-CoA | cytosol | 1.1.1.35 | WP_092208028.1 | -
MACCOAT: 2-Methylacetyl-CoA thiolase | CoA + 2-Methyl-3-acetoacetyl-CoA => Acetyl-CoA + Propanoyl-CoA | cytosol | 2.3.1.9 | WP_092208026.1 | -
OIVD3: 2-oxoisovalerate dehydrogenase (acylating; 3-methyl-2-oxopentanoate) | (S)-3-Methyl-2-oxopentanoate + CoA + NAD+ => CO2 + NADH + 2-Methylbutanoyl-CoA | cytosol | 1.2.1.25 | - | -